L-methionine biosynthesis via salvage pathway in Lachnospira multipara

Class: Amino-acid biosynthesis. Proteins placed by automatic annotation (unreviewed entries).

Other members. Genes: SAMN05216537_11654 (A0A1H5WLN8)
